L-arginine biosynthesis in Sphingopyxis indica

Class: Amino-acid biosynthesis. Proteins placed by automatic annotation (unreviewed entries).

Sub-pathway: N(2)-acetyl-L-ornithine from L-glutamate
Step 1 of 4: amino-acid N-acetyltransferase (EC 2.3.1.1); glutamate N-acetyltransferase (EC 2.3.1.35). Genes: argJ (SAMN06295955_103122, A0A239GB96)
  L-glutamate + acetyl-CoA = N-acetyl-L-glutamate + CoA + H(+) [RHEA:24292]
  N(2)-acetyl-L-ornithine + L-glutamate = N-acetyl-L-glutamate + L-ornithine [RHEA:15349]
Step 2 of 4: acetylglutamate kinase (EC 2.7.2.8). Genes: argB (SAMN06295955_11047, A0A239JGN0)
  N-acetyl-L-glutamate + ATP = N-acetyl-L-glutamyl 5-phosphate + ADP [RHEA:14629]
Step 3 of 4: N-acetyl-gamma-glutamyl-phosphate reductase (EC 1.2.1.38). Genes: argC (SAMN06295955_105162, A0A239HIT4)
  N-acetyl-L-glutamate 5-semialdehyde + phosphate + NADP(+) = N-acetyl-L-glutamyl 5-phosphate + NADPH + H(+) [RHEA:21588]
Step 4 of 4: acetylornithine transaminase (EC 2.6.1.11). Genes: argD (SAMN06295955_101657, A0A239E9N7)
  N(2)-acetyl-L-ornithine + 2-oxoglutarate = N-acetyl-L-glutamate 5-semialdehyde + L-glutamate [RHEA:18049]

Sub-pathway: carbamoyl phosphate from bicarbonate
Step 1 of 1: carbamoyl-phosphate synthase (glutamine-hydrolyzing) (EC 6.3.5.5). Genes: carA (SAMN06295955_102174, A0A239FNU1)
  hydrogencarbonate + L-glutamine + 2 ATP + H2O = carbamoyl phosphate + L-glutamate + 2 ADP + phosphate + 2 H(+) [RHEA:18633]
  L-glutamine + H2O = L-glutamate + NH4(+) [RHEA:15889]
Step 1 of 1: carbamoyl-phosphate synthase (glutamine-hydrolyzing) (EC 6.3.5.5); carbamoyl-phosphate synthase (ammonia) (EC 6.3.4.16). Genes: carB (SAMN06295955_102172, A0A239FQI9)
  hydrogencarbonate + L-glutamine + 2 ATP + H2O = carbamoyl phosphate + L-glutamate + 2 ADP + phosphate + 2 H(+) [RHEA:18633]
  hydrogencarbonate + NH4(+) + 2 ATP = carbamoyl phosphate + 2 ADP + phosphate + 2 H(+) [RHEA:18029]

Sub-pathway: L-arginine from L-ornithine and carbamoyl phosphate
Step 2 of 3: argininosuccinate synthase (EC 6.3.4.5). Genes: argG (SAMN06295955_10239, A0A239FFW7)
  L-citrulline + L-aspartate + ATP = 2-(N(omega)-L-arginino)succinate + AMP + diphosphate + H(+) [RHEA:10932]
Step 3 of 3: argininosuccinate lyase (EC 4.3.2.1). Genes: argH (SAMN06295955_10335, A0A239G6R2)
  2-(N(omega)-L-arginino)succinate = fumarate + L-arginine [RHEA:24020]
